Arginine biosynthesis - Photinus pyralis (common eastern firefly)
KEGG pathway ppyr00220
Organism: Photinus pyralis (common eastern firefly) (Eukaryotes > Animals > Insects > Coleoptera)
Genes are placed on KEGG's reference pathway by orthology. The organism may not use every step.
Class: Metabolism > Amino acid metabolism

## Ornithine-ammonia cycle (module M00978, partly present)
1. Ammonia => L-Glutamine. ATP + L-Glutamate + Ammonia <=> ADP + Orthophosphate + L-Glutamine (R00253, EC 6.3.1.2). Catalysed by glutamine synthetase: 116165457, 116180330.
2. L-Glutamine => Carbamoyl phosphate. 2 ATP + L-Glutamine + HCO3- + H2O <=> 2 ADP + Orthophosphate + L-Glutamate + Carbamoyl phosphate (R00575, EC 6.3.5.5). Catalysed by carbamoyl-phosphate synthase / aspartate carbamoyltransferase / dihydroorotase: rudimentary (116176322).
3. Carbamoyl phosphate => L-Citrulline. Reaction R01398. No gene is listed for this step.
4. L-Citrulline => N-(L-Arginino)succinate. ATP + L-Citrulline + L-Aspartate <=> AMP + Diphosphate + N-(L-Arginino)succinate (R01954, EC 6.3.4.5). Catalysed by argininosuccinate synthase: 116182962.
5. N-(L-Arginino)succinate => L-Arginine. N-(L-Arginino)succinate <=> Fumarate + L-Arginine (R01086, EC 4.3.2.1). Catalysed by argininosuccinate lyase: 116175389.
6. L-Arginine => CO2 + Ammonia. Reaction R13308. No gene is listed for this step.

## Further reactions
  N-Acetylornithine => L-Ornithine. N-Acetylornithine + H2O <=> Acetate + L-Ornithine (R00669, EC 3.5.1.14). Catalysed by aminoacylase: 116161901, 116162500, 116175909.
  L-Arginine => L-Ornithine + Urea. L-Arginine + H2O <=> L-Ornithine + Urea (R00551, EC 3.5.3.1). Catalysed by arginase: 116172553.
  L-Glutamate <=> Ammonia. L-Glutamate + NAD+ + H2O <=> 2-Oxoglutarate + Ammonia + NADH + H+ (R00243, EC 1.4.1.3). Catalysed by glutamate dehydrogenase (NAD(P)+): Gdh (116166973).
  L-Glutamate <=> Ammonia. L-Glutamate + NADP+ + H2O <=> 2-Oxoglutarate + Ammonia + NADPH + H+ (R00248, EC 1.4.1.3). Catalysed by glutamate dehydrogenase (NAD(P)+): Gdh.
  L-Glutamine => Ammonia. L-Glutamine + H2O <=> L-Glutamate + Ammonia (R00256, EC 3.5.1.2, 6.3.5.5). Catalysed by glutaminase: 116166629; carbamoyl-phosphate synthase / aspartate carbamoyltransferase / dihydroorotase: rudimentary.
  2-Oxoglutarate => L-Glutamate. L-Alanine + 2-Oxoglutarate <=> Pyruvate + L-Glutamate (R00258, EC 2.6.1.2). Catalysed by alanine transaminase: 116170606, 116175098.
  2-Oxoglutarate => L-Glutamate. L-Aspartate + 2-Oxoglutarate <=> Oxaloacetate + L-Glutamate (R00355, EC 2.6.1.1). Catalysed by aspartate aminotransferase, cytoplasmic: 116172449, 116172457; aspartate aminotransferase, mitochondrial: Got2 (116171787).
